Organism: Solimonas terrae. Proteins placed by automatic annotation (unreviewed entries).

Sub-pathway: KDO(2)-lipid A from CMP-3-deoxy-D-manno-octulosonate and lipid IV(A)
Step 3 of 4: Kdo2-lipid IVA acyltransferase (EC 2.3.1.241). Genes: lpxL (G7Y85_16635, A0A6M2BW12)
  an alpha-Kdo-(2->4)-alpha-Kdo-(2->6)-lipid IVA + a fatty acyl-[ACP] = an alpha-Kdo-(2->4)-alpha-Kdo-(2->6)-(acyl)-lipid IVA + holo-[ACP] [RHEA:69396]

Not placed at a step:
Other members. Genes: acpP (G7Y85_16205, A0A6M2BUP0)

Pathway: KDO(2)-lipid A biosynthesis (glycolipid biosynthesis) in Solimonas terrae.
